Hexose metabolism in Fodinibius sediminis

Class: Carbohydrate metabolism. Proteins placed by automatic annotation (unreviewed entries).

Member: aldose 1-epimerase (EC 5.1.3.3). Genes: SAMN06265218_10569 (A0A521C5T3), SAMN06265218_11141 (A0A521DM61), SAMN06265218_12212 (A0A521F452)
  alpha-D-glucose = beta-D-glucose [RHEA:10264]
